Organism: Setaria viridis
Source: MapMan bin assignment (PLAZA 5.0)

Genes assigned to this bin (2):
- LOC117838999 (serine/threonine-protein kinase BSK1-2)
- LOC117840332 (serine/threonine-protein kinase BSK1-2)

MapMan bin: External stimuli response > pathogen > pattern-triggered immunity (PTI) network > bacterial elicitor response > protein kinase (BSK1)
Identifier: 26.9.1.1.2
Parent bin: External stimuli response > pathogen > pattern-triggered immunity (PTI) network > bacterial elicitor response
